Organism: Thioalkalivibrio paradoxus ARh 1. Proteins placed by automatic annotation (unreviewed entries).

Sub-pathway: IMP from 5-formamido-1-(5-phospho-D-ribosyl)imidazole-4-carboxamide
Step 1 of 1: IMP cyclohydrolase (EC 3.5.4.10); phosphoribosylaminoimidazolecarboxamide formyltransferase (EC 2.1.2.3). Genes: purH (THITH_16335, W0DLY1)
  IMP + H2O = 5-formamido-1-(5-phospho-D-ribosyl)imidazole-4-carboxamide [RHEA:18445]
  (6R)-10-formyltetrahydrofolate + 5-amino-1-(5-phospho-beta-D-ribosyl)imidazole-4-carboxamide = 5-formamido-1-(5-phospho-D-ribosyl)imidazole-4-carboxamide + (6S)-5,6,7,8-tetrahydrofolate [RHEA:22192]

Sub-pathway: N(1)-(5-phospho-D-ribosyl)glycinamide from 5-phospho-alpha-D-ribose 1-diphosphate
Step 1 of 2: amidophosphoribosyltransferase (EC 2.4.2.14). Genes: purF (THITH_10730, W0DJL1)
  5-phospho-beta-D-ribosylamine + L-glutamate + diphosphate = 5-phospho-alpha-D-ribose 1-diphosphate + L-glutamine + H2O [RHEA:14905]
Step 2 of 2: phosphoribosylamine--glycine ligase (EC 6.3.4.13). Genes: purD (THITH_16340, W0DRV8)
  5-phospho-beta-D-ribosylamine + glycine + ATP = N(1)-(5-phospho-beta-D-ribosyl)glycinamide + ADP + phosphate + H(+) [RHEA:17453]

Sub-pathway: N(2)-formyl-N(1)-(5-phospho-D-ribosyl)glycinamide from N(1)-(5-phospho-D-ribosyl)glycinamide (10-formyl THF route)
Step 1 of 1: phosphoribosylglycinamide formyltransferase 1 (EC 2.1.2.2). Genes: purN (THITH_02780, W0DK59)
  N(1)-(5-phospho-beta-D-ribosyl)glycinamide + (6R)-10-formyltetrahydrofolate = N(2)-formyl-N(1)-(5-phospho-beta-D-ribosyl)glycinamide + (6S)-5,6,7,8-tetrahydrofolate + H(+) [RHEA:15053]

Sub-pathway: 5-amino-1-(5-phospho-D-ribosyl)imidazole from N(2)-formyl-N(1)-(5-phospho-D-ribosyl)glycinamide
Step 1 of 2: phosphoribosylformylglycinamidine synthase (EC 6.3.5.3). Genes: purL (THITH_07835, W0DMU2)
  N(2)-formyl-N(1)-(5-phospho-beta-D-ribosyl)glycinamide + L-glutamine + ATP + H2O = 2-formamido-N(1)-(5-O-phospho-beta-D-ribosyl)acetamidine + L-glutamate + ADP + phosphate + H(+) [RHEA:17129]
Step 2 of 2: phosphoribosylformylglycinamidine cyclo-ligase (EC 6.3.3.1). Genes: purM (THITH_02785, W0DFH2)
  2-formamido-N(1)-(5-O-phospho-beta-D-ribosyl)acetamidine + ATP = 5-amino-1-(5-phospho-beta-D-ribosyl)imidazole + ADP + phosphate + H(+) [RHEA:23032]

Sub-pathway: 5-amino-1-(5-phospho-D-ribosyl)imidazole-4-carboxylate from 5-amino-1-(5-phospho-D-ribosyl)imidazole (N5-CAIR route)
Step 1 of 2: 5-(carboxyamino)imidazole ribonucleotide synthase (EC 6.3.4.18). Genes: purK (THITH_15905, W0DQI4)
  5-amino-1-(5-phospho-beta-D-ribosyl)imidazole + hydrogencarbonate + ATP = 5-carboxyamino-1-(5-phospho-D-ribosyl)imidazole + ADP + phosphate + 2 H(+) [RHEA:19317]
Step 2 of 2: 5-(carboxyamino)imidazole ribonucleotide mutase (EC 5.4.99.18). Genes: purE (THITH_15910, W0DRA4)
  5-carboxyamino-1-(5-phospho-D-ribosyl)imidazole + H(+) = 5-amino-1-(5-phospho-D-ribosyl)imidazole-4-carboxylate [RHEA:13193]

Sub-pathway: 5-amino-1-(5-phospho-D-ribosyl)imidazole-4-carboxamide from 5-amino-1-(5-phospho-D-ribosyl)imidazole-4-carboxylate
Step 1 of 2: phosphoribosylaminoimidazolesuccinocarboxamide synthase (EC 6.3.2.6). Genes: purC (THITH_15915, W0DLP7)
  5-amino-1-(5-phospho-D-ribosyl)imidazole-4-carboxylate + L-aspartate + ATP = (2S)-2-[5-amino-1-(5-phospho-beta-D-ribosyl)imidazole-4-carboxamido]succinate + ADP + phosphate + 2 H(+) [RHEA:22628]
Step 2 of 2: adenylosuccinate lyase (EC 4.3.2.2). Genes: THITH_08815 (W0DN83)
  (2S)-2-[5-amino-1-(5-phospho-beta-D-ribosyl)imidazole-4-carboxamido]succinate = 5-amino-1-(5-phospho-beta-D-ribosyl)imidazole-4-carboxamide + fumarate [RHEA:23920]
  N(6)-(1,2-dicarboxyethyl)-AMP = fumarate + AMP [RHEA:16853]

Sub-pathway: formate from 10-formyl-5,6,7,8-tetrahydrofolate
Step 1 of 1: formyltetrahydrofolate deformylase (EC 3.5.1.10). Genes: purU (THITH_10640, W0DP18)
  (6R)-10-formyltetrahydrofolate + H2O = (6S)-5,6,7,8-tetrahydrofolate + formate + H(+) [RHEA:19833]

Pathway: IMP biosynthesis via de novo pathway (purine metabolism) in Thioalkalivibrio paradoxus ARh 1.
